A KEGG organism pathway
Organism: Streptomyces pristinaespiralis (Prokaryotes > Bacteria > Actinomycetota > Streptomyces)
Derived from the reference map by orthology, which does not show that the pathway is active here.

Genes:
- SPRI_4432: transcription-repair coupling factor [K03723; EC 5.6.2.4]
- SPRI_5574: excinuclease ABC subunit A [K03701]
- SPRI_5566: excinuclease ABC subunit B [K03702]
- SPRI_5577: UvrABC system protein C [K03703]
- SPRI_2687: ATP-dependent DNA helicase [K03657; EC 5.6.2.4]
- SPRI_2691: ATP-dependent DNA helicase [K03657; EC 5.6.2.4]
- SPRI_3093: ATP-dependent DNA helicase PcrA [K03657; EC 5.6.2.4]
- SPRI_5532: DNA polymerase I [K02335; EC 2.7.7.7]
- SPRI_2379: NAD-dependent DNA ligase LigA [K01972; EC 6.5.1.2]
- SPRI_6971: NAD-dependent DNA ligase LigA [K01972; EC 6.5.1.2]
- SPRI_4137: helicase [K10843; EC 5.6.2.4]

Name of this pathway: Nucleotide excision repair - Streptomyces pristinaespiralis
KEGG pathway spri03420
Class: Genetic Information Processing > Replication and repair

Nucleotide excision repair (NER) is a mechanism to recognize and repair bulky DNA damage caused by compounds, environmental carcinogens, and exposure to UV-light. In humans hereditary defects in the NER pathway are linked to at least three diseases: xeroderma pigmentosum (XP), Cockayne syndrome (CS), and trichothiodystrophy (TTD). The repair of damaged DNA involves at least 30 polypeptides within two different sub-pathways of NER known as transcription-coupled repair (TCR-NER) and global genome repair (GGR-NER). TCR refers to the expedited repair of lesions located in the actively transcribed strand of genes by RNA polymerase II (RNAP II). In GGR-NER the first step of damage recognition involves XPC-hHR23B complex together with XPE complex (in prokaryotes, uvrAB complex). The following steps of GGR-NER and TCR-NER are similar.
